IMP biosynthesis via de novo pathway in Portunus trituberculatus

Class: Purine metabolism. Proteins placed by automatic annotation (unreviewed entries).

Sub-pathway: 5-amino-1-(5-phospho-D-ribosyl)imidazole-4-carboxamide from 5-amino-1-(5-phospho-D-ribosyl)imidazole-4-carboxylate
Step 2 of 2: adenylosuccinate lyase (EC 4.3.2.2). Genes: ADSL_0 (E2C01_005909, A0A5B7CVI8)
  (2S)-2-[5-amino-1-(5-phospho-beta-D-ribosyl)imidazole-4-carboxamido]succinate = 5-amino-1-(5-phospho-beta-D-ribosyl)imidazole-4-carboxamide + fumarate [RHEA:23920]
  N(6)-(1,2-dicarboxyethyl)-AMP = fumarate + AMP [RHEA:16853]

Sub-pathway: IMP from 5-formamido-1-(5-phospho-D-ribosyl)imidazole-4-carboxamide
Step 1 of 1: IMP cyclohydrolase (EC 3.5.4.10); phosphoribosylaminoimidazolecarboxamide formyltransferase (EC 2.1.2.3). Genes: ATIC_1 (E2C01_014514, A0A5B7DKP0)
  IMP + H2O = 5-formamido-1-(5-phospho-D-ribosyl)imidazole-4-carboxamide [RHEA:18445]
  (6R)-10-formyltetrahydrofolate + 5-amino-1-(5-phospho-beta-D-ribosyl)imidazole-4-carboxamide = 5-formamido-1-(5-phospho-D-ribosyl)imidazole-4-carboxamide + (6S)-5,6,7,8-tetrahydrofolate [RHEA:22192]
  10-formyldihydrofolate + 5-amino-1-(5-phospho-beta-D-ribosyl)imidazole-4-carboxamide = 5-formamido-1-(5-phospho-D-ribosyl)imidazole-4-carboxamide + 7,8-dihydrofolate [RHEA:59144]

Not placed at a step:
Other members. Genes: Pfas (E2C01_021308, A0A5B7E4B4), GART_0 (E2C01_028947, A0A5B7EMW1), GART_1 (E2C01_028950, A0A5B7ETA3), ade5_1 (E2C01_037987, A0A5B7FFJ8), ade5_0 (E2C01_080807, A0A5B7IU53)
